L-phenylalanine degradation in Aeromicrobium choanae

Class: Amino-acid degradation. Proteins placed by automatic annotation (unreviewed entries).

Other members. Genes: SAMN06295964_0216 (A0A1T4YNB9)
